Organism: Trifolium medium. Proteins placed by automatic annotation (unreviewed entries).

Other members. Genes: A2U01_0008596 (A0A392MM10)

Pathway: putrescine biosynthesis via L-ornithine pathway (amine and polyamine biosynthesis) in Trifolium medium.
